# Viral life cycle - HIV-1 - Streptomyces albus
KEGG pathway sals03250
Organism: Streptomyces albus (Prokaryotes > Bacteria > Actinomycetota > Streptomyces)
Projected from a reference pathway through KEGG orthologs, so not all of it need apply to this organism.
Class: Genetic Information Processing > Information processing in viruses

Genes:
SLNWT_3593: peptidylprolyl isomerase [K03767; EC 5.2.1.8]
